Gluconeogenesis in Exiguobacterium oxidotolerans

Class: Carbohydrate biosynthesis. Proteins placed by automatic annotation (unreviewed entries).

Member: glucose-6-phosphate isomerase (EC 5.3.1.9). Genes: pgi (EXIGUO9Y_270180, A0A653IAM4)
  alpha-D-glucose 6-phosphate = beta-D-fructose 6-phosphate [RHEA:11816]
Member: triose-phosphate isomerase (EC 5.3.1.1). Genes: tpiA (EXIGUO9Y_270082, A0A653IA87)
  D-glyceraldehyde 3-phosphate = dihydroxyacetone phosphate [RHEA:18585]
Member: phosphoenolpyruvate carboxykinase (ATP) (EC 4.1.1.49). Genes: pckA (EXIGUO9Y_270184, A0A653IAP8)
  oxaloacetate + ATP = phosphoenolpyruvate + ADP + CO2 [RHEA:18617]
Member: L-serine ammonia-lyase (EC 4.3.1.17). Genes: sdaAB (EXIGUO9Y_30090, A0A653IDU0)
  L-serine = pyruvate + NH4(+) [RHEA:19169]
